MapMan bin: Protein homeostasis > ubiquitin-proteasome system > ubiquitin-fold protein conjugation > SUMO conjugation (sumoylation) > SUMO activating E1 heterodimer > large component SAE2
Species: Oryza sativa Japonica Group
Database: MapMan bin assignment (MapMan store resource 541)
Identifier: 19.2.2.2.2.2
Parent bin: Protein homeostasis > ubiquitin-proteasome system > ubiquitin-fold protein conjugation > SUMO conjugation (sumoylation) > SUMO activating E1 heterodimer

Genes assigned to this bin (1):
- LOC4343750 (SUMO-activating enzyme subunit 2)
